Urea degradation in Brucella cytisi

Class: Nitrogen metabolism. Proteins placed by automatic annotation (unreviewed entries).

Sub-pathway: CO(2) and NH(3) from urea (urease route)
Step 1 of 1: urease (EC 3.5.1.5). Genes: ureA (BLA27_11740, A0A1J6HK45), ureB (BLA27_10890, A0A1J6HLY2), ureC (BLA27_11755, A0A1J6HYG8), ureA (BLA27_10895, A0A1J6I3J9), ureB (BLA27_11750, A0A1J6I627), ureC (BLA27_10885, A0A1J6IEF6)
  urea + 2 H2O + H(+) = hydrogencarbonate + 2 NH4(+) [RHEA:20557]
